A KEGG organism pathway
Organism: Salinimonas iocasae (Prokaryotes > Bacteria > other Gammaproteobacteria > Salinimonas)
Projected from a reference pathway through KEGG orthologs, so not all of it need apply to this organism.

## Reaction sequence 1
Step 1: D-Glucose 1-phosphate => dTDP-glucose. dTTP + D-Glucose 1-phosphate <=> Diphosphate + dTDP-glucose (R02328, EC 2.7.7.24). Catalysed by glucose-1-phosphate thymidylyltransferase: rfbA (FBQ74_02480).
Step 2: dTDP-glucose => dTDP-4-oxo-6-deoxy-D-glucose. dTDP-glucose <=> dTDP-4-oxo-6-deoxy-D-glucose + H2O (R06513, EC 4.2.1.46). Catalysed by dTDP-glucose 4,6-dehydratase: rfbB (FBQ74_02495).
Step 3: dTDP-4-oxo-6-deoxy-D-glucose <=> dTDP-4-dehydro-beta-L-rhamnose (R06514, EC 5.1.3.13). Catalysed by dTDP-4-dehydrorhamnose 3,5-epimerase: rfbC (FBQ74_02485).
Step 4: dTDP-4-dehydro-beta-L-rhamnose => dTDP-L-rhamnose. dTDP-L-rhamnose + NADP+ <=> dTDP-4-dehydro-beta-L-rhamnose + NADPH + H+ (R02777, EC 1.1.1.133). Catalysed by dTDP-4-dehydrorhamnose reductase: rfbD (FBQ74_02490).

## Further reactions
D-Glucose 1-phosphate <=> D-Glucose 6-phosphate (R08639, EC 5.4.2.2). Catalysed by phosphoglucomutase: FBQ74_10620.
1D-myo-Inositol 3-phosphate => myo-Inositol. 1D-myo-Inositol 3-phosphate + H2O <=> myo-Inositol + Orthophosphate (R01187, EC 3.1.3.25). Catalysed by myo-inositol-1(or 4)-monophosphatase: suhB (FBQ74_05410).
D-Glucose => D-Glucose 6-phosphate. ATP + D-Glucose <=> ADP + D-Glucose 6-phosphate (R00299, EC 2.7.1.2). Catalysed by glucokinase: FBQ74_07520.

Name of this pathway: Streptomycin biosynthesis - Salinimonas iocasae
KEGG pathway salk00521
Class: Metabolism > Biosynthesis of other secondary metabolites

Streptomycin is an aminocyclitol-aminoglycoside antibiotic produced by Streptomyces griseus. Streptomycin consists of aminocyclitol (streptidine), 6-deoxyhexose (streptose), and N-methyl-L-glucosamine moieties, which are formed by independent biosynthetic pathways. All of the moieties are derived from D-glucose. The streptidine moiety is synthesized via myo-inositol, which is then oxidized at C-1 and transaminated to give scyllo-inosamine. After phosphorylation, the compound is transamidinated by arginine. The same procedure is repeated at the C-3 position. The streptose moiety is made from D-glucose via a dTDP-glucose pathway. The exact biosynthetic route for the N-methyl-L-glucosamine moiety is unknown, though the biosynthetic gene cluster have been proposed.

## Modules complete in this genome
dTDP-L-Rha biosynthesis, Glc-1P => dTDP-L-Rha (M00793)
